L-valine degradation in Pseudomonas oryzae

Class: Amino-acid degradation. Proteins placed by automatic annotation (unreviewed entries).

Member: 3-hydroxyisobutyrate dehydrogenase (EC 1.1.1.31). Genes: SAMN05216221_1591 (A0A1H1RCT2)
  3-hydroxy-2-methylpropanoate + NAD(+) = 2-methyl-3-oxopropanoate + NADH + H(+) [RHEA:17681]
